Organism: Modestobacter marinus BC501, genome GCF_000306785.1 (Actinomycetota); 10 of 11 orthologous groups of one pathway present.

- IlvA, Threonine deaminase (COG1171; EC 4.3.1.19): MODMU_RS04760 (WP_014739044.1, 408 aa), MODMU_RS25160 (WP_014743241.1, 419 aa), MODMU_RS25730 (WP_014743358.1, 313 aa)
  L-threonine = 2-oxobutanoate + NH4(+)
- IlvB, Acetolactate synthase large subunit (COG0028; EC 2.2.1.6): MODMU_RS05795 (WP_014739259.1, 513 aa), MODMU_RS10155 (WP_014740140.1, 578 aa), MODMU_RS21160 (WP_014742427.1, 648 aa)
  2 pyruvate + H(+) = (2S)-2-acetolactate + CO2
- IlvH, Acetolactate synthase small subunit (COG0440; EC 2.2.1.6): MODMU_RS21155 (WP_014742426.1, 176 aa)
  2 pyruvate + H(+) = (2S)-2-acetolactate + CO2
- IlvC, Ketol-acid reductoisomerase (COG0059; EC 1.1.1.86): MODMU_RS21150 (WP_014742425.1, 341 aa)
  (1) (2R)-2,3-dihydroxy-3-methylbutanoate + NADP(+) = (2S)-2-acetolactate + NADPH + H(+). (2) (2R,3R)-2,3-dihydroxy-3-methylpentanoate + NADP(+) = (S)-2-ethyl-2-hydroxy-3-oxobutanoate + NADPH + H(+)
- IlvD, Dihydroxyacid dehydratase (COG0129; EC 4.2.1.9): MODMU_RS10490 (WP_231851831.1, 576 aa), MODMU_RS21175 (WP_014742430.1, 570 aa)
  (2R)-2,3-dihydroxy-3-methylbutanoate = 3-methyl-2-oxobutanoate + H2O
- LeuA, Isopropylmalate synthase (COG0119; EC 2.3.3.13): MODMU_RS02820 (WP_014738650.1, 577 aa), MODMU_RS21120 (WP_231851695.1, 533 aa), MODMU_RS26205 (WP_014743456.1, 314 aa)
  3-methyl-2-oxobutanoate + acetyl-CoA + H2O = (2S)-2-isopropylmalate + CoA + H(+)
- LeuC, 3-isopropylmalate dehydratase large subunit (COG0065; EC 4.2.1.33): MODMU_RS21065 (WP_014742411.1, 470 aa)
  (2R,3S)-3-isopropylmalate = (2S)-2-isopropylmalate
- LeuD, 3-isopropylmalate dehydratase small subunit (COG0066; EC 4.2.1.33): MODMU_RS21060 (WP_014742410.1, 201 aa)
  (2R,3S)-3-isopropylmalate = (2S)-2-isopropylmalate
- IlvE, Branched-chain amino acid aminotransferase (COG0115; EC 2.6.1.42): MODMU_RS13700 (WP_014740873.1, 606 aa), MODMU_RS20595 (WP_014742316.1, 382 aa), MODMU_RS23870 (WP_014742968.1, 282 aa)
  L-leucine + 2-oxoglutarate = 4-methyl-2-oxopentanoate + L-glutamate
- AspB, Alanine aminotransferase (COG0436; EC 2.6.1.2): MODMU_RS05485 (WP_014739195.1, 385 aa), MODMU_RS10660 (WP_014740241.1, 400 aa), MODMU_RS23390 (WP_014742875.1, 419 aa)
  L-alanine + 2-oxoglutarate = pyruvate + L-glutamate
Not found in this genome: TyrB (COG1448)

Pathway or system: Isoleucine, leucine, valine biosynthesis.
